MapMan bin: Redox homeostasis
Species: Olea europaea
Database: MapMan bin assignment (PLAZA 5.0)
Identifier: 10
Child terms with annotated genes: Redox homeostasis > controlled reactive oxygen generation (6); Redox homeostasis > enzymatic reactive oxygen scavenging (19); Redox homeostasis > glutathione-based redox regulation (53); Redox homeostasis > thiol-based redox regulation (51); Redox homeostasis > ascorbate-based redox regulation (60); Redox homeostasis > tocopherol biosynthesis (12)

Redox homeostasis > controlled reactive oxygen generation (6):
Oeu012861.1, Oeu019821.1, Oeu028115.1, Oeu036711.4, Oeu059574.2, Oeu062283.1

Redox homeostasis > enzymatic reactive oxygen scavenging (19):
Oeu001911.1 Oeu064910.1 Oeu029238.1 Oeu020202.1 Oeu059588.1 Oeu036979.4 Oeu044798.1 Oeu044161.2 Oeu032514.1 Oeu034520.2 Oeu033834.2 Oeu003221.2 Oeu001910.1 Oeu059479.1 Oeu036535.1 Oeu042488.1 Oeu001361.1 Oeu001912.1 Oeu022016.1

Redox homeostasis > glutathione-based redox regulation (53):
- Oeu012715.1
- Oeu010868.1
- Oeu026373.1
- Oeu046695.1
- Oeu044554.1
- Oeu042106.1
- Oeu059480.2
- Oeu025260.1
- Oeu003041.1
- Oeu018332.1
- Oeu007350.1
- Oeu035158.1
- Oeu053791.1
- Oeu009895.2
- Oeu017238.1
- Oeu000263.1
- Oeu003034.1
- Oeu019994.1
- Oeu057387.1
- Oeu029564.1
- Oeu000171.6
- Oeu013605.1
- Oeu024841.1
- Oeu062180.1
- Oeu053787.1
- Oeu050687.1
- Oeu027914.1
- Oeu008747.1
- Oeu053788.1
- Oeu030939.1
- Oeu026116.1
- Oeu060688.2
- Oeu003038.1
- Oeu053799.1
- Oeu060072.1
- Oeu018197.1
- Oeu015446.1
- Oeu038303.1
- Oeu053796.1
- Oeu026147.1
- Oeu046697.1
- Oeu011047.1
- Oeu009160.2
- Oeu057380.1
- Oeu046696.1
- Oeu002683.1
- Oeu024337.1
- Oeu058436.1
- Oeu012517.1
- Oeu053790.1
- Oeu012714.1
- Oeu026145.1
- Oeu057169.1

Redox homeostasis > thiol-based redox regulation (51):
Oeu007384.1, Oeu006561.1, Oeu033524.1, Oeu033525.1, Oeu060217.1, Oeu037175.1, Oeu044812.1, Oeu023261.1, Oeu058143.1, Oeu043028.1, Oeu057172.1, Oeu006975.1, Oeu009736.1, Oeu024026.1, Oeu030098.1, Oeu046045.2, Oeu030325.1, Oeu006340.1, Oeu030606.1, Oeu011899.1, Oeu020283.1, Oeu003456.1, Oeu043406.1, Oeu049005.1, Oeu038892.1,
Oeu008164.1, Oeu044715.1, Oeu013176.1, Oeu045752.1, Oeu030409.1, Oeu055329.1, Oeu014365.1, Oeu051523.1, Oeu047281.1, Oeu008553.1, Oeu049492.1, Oeu026429.1, Oeu013858.2, Oeu013857.1, Oeu064007.1, Oeu023262.1, Oeu034780.1, Oeu062811.1, Oeu018713.1, Oeu044189.1, Oeu018441.1, Oeu028117.1, Oeu060004.1, Oeu003457.1, Oeu050684.1,
Oeu060003.1

Redox homeostasis > ascorbate-based redox regulation (60):
Oeu001528.1 Oeu002280.2 Oeu003252.1 Oeu008007.2 Oeu008325.1 Oeu008431.1 Oeu009073.1 Oeu009901.1 Oeu011131.4 Oeu011650.1 Oeu012951.1 Oeu013025.1 Oeu013125.1 Oeu014677.1 Oeu014681.1 Oeu016816.1 Oeu017219.1 Oeu017389.2 Oeu018733.1 Oeu019797.1 Oeu021787.1 Oeu022361.1 Oeu022589.1 Oeu024103.1 Oeu024105.1
Oeu024729.2 Oeu025117.1 Oeu025795.3 Oeu026393.1 Oeu026867.1 Oeu027912.1 Oeu029548.1 Oeu029745.1 Oeu030789.1 Oeu032624.1 Oeu038933.1 Oeu039017.1 Oeu039730.1 Oeu039731.1 Oeu042355.1 Oeu042700.2 Oeu045523.2 Oeu047403.1 Oeu048482.1 Oeu048644.1 Oeu049329.1 Oeu050657.1 Oeu051251.1 Oeu052871.1 Oeu052887.2
Oeu054134.3 Oeu054299.1 Oeu054689.1 Oeu055663.1 Oeu056907.1 Oeu059877.1 Oeu060251.1 Oeu061645.1 Oeu062462.1 Oeu064222.2

Redox homeostasis > tocopherol biosynthesis (12):
- Oeu025361.1
- Oeu010029.1
- Oeu059839.2
- Oeu002548.1
- Oeu051389.1
- Oeu058789.3
- Oeu001351.2
- Oeu011965.1
- Oeu036363.2
- Oeu010878.1
- Oeu058788.1
- Oeu027984.2
